# Protein homeostasis > autophagy > phagophore expansion > membrane shuttling > ATG9-transport factor (ATG27)

Organism: Punica granatum
Source: MapMan bin assignment (PLAZA 5.0)

Genes assigned to this bin (2):
- PGR142G1681
- PGR142G3637

Identifier: 19.3.3.5.2
Parent bin: Protein homeostasis > autophagy > phagophore expansion > membrane shuttling
